Protein neddylation in Chelonoidis abingdonii

Class: Protein modification. Proteins placed by automatic annotation (unreviewed entries).

Other members. Genes: UBA3 (A0A8C0G399), NAE1 (A0A8C0GPN7)
